Organism: Panicum hallii
Source: MapMan bin assignment (PLAZA 5.0)

Genes assigned to this bin (2):
- Pahal.9G015600
- Pahal.9G523000

MapMan bin: Vesicle trafficking > post-Golgi trafficking > vesicle tethering > RAB5-RAB7-dependent pathway > RAB5 nucleotide exchange factor (VPS9)
Identifier: 22.3.4.5.2
Parent bin: Vesicle trafficking > post-Golgi trafficking > vesicle tethering > RAB5-RAB7-dependent pathway
